Organism: Thrips palmi. Proteins placed by automatic annotation (unreviewed entries).

Other members. Genes: LOC117652645 (A0A6P9A6S1)

Pathway: protein lipoylation via exogenous pathway (protein modification) in Thrips palmi.
